# Chromatin organisation > post-translational histone modification > histone lysine methylation > JmjC group histone demethylase activities > histone demethylase (KDM3)

Organism: Populus trichocarpa
Source: MapMan bin assignment (PLAZA 5.0)

Genes assigned to this bin (9):
- LOC7494328 (lysine-specific demethylase JMJ28)
- LOC18098686 (E3 ubiquitin-protein ligase JMJ24)
- LOC7475185 (uncharacterized LOC7475185)
- LOC7486369 (lysine-specific demethylase JMJ25)
- LOC18097336 (lysine-specific demethylase JMJ26)
- LOC7473273 (E3 ubiquitin-protein ligase JMJ24)
- LOC7496997 (lysine-specific demethylase JMJ28)
- LOC7477121 (lysine-specific demethylase JMJ25)
- LOC112323367 (lysine-specific demethylase JMJ26)

Identifier: 12.3.3.8.1
Parent bin: Chromatin organisation > post-translational histone modification > histone lysine methylation > JmjC group histone demethylase activities
